Galactose metabolism in Ophiocordyceps camponoti-floridani

Class: Carbohydrate metabolism. Proteins placed by automatic annotation (unreviewed entries).

Member: galactokinase (EC 2.7.1.6). Genes: GQ602_004687 (A0A8H4Q478)
  alpha-D-galactose + ATP = alpha-D-galactose 1-phosphate + ADP + H(+) [RHEA:13553]
Member: UDP-glucose--hexose-1-phosphate uridylyltransferase (EC 2.7.7.12). Genes: GQ602_006339 (A0A8H4VBQ6)
  alpha-D-galactose 1-phosphate + UDP-alpha-D-glucose = alpha-D-glucose 1-phosphate + UDP-alpha-D-galactose [RHEA:13989]
Member: UDP-glucose 4-epimerase (EC 5.1.3.2). Genes: GQ602_006322 (A0A8H4VBM1)
  UDP-alpha-D-glucose = UDP-alpha-D-galactose [RHEA:22168]
